ccrgem Chondrus 1.3: Calvin-Benson-Bassham cycle
Organism: Chondrus crispus
13 reactions and 29 genes.

1. fructose-1,6-bisphosphatase (F16BDEPHOS-RXN)
   fructose 1,6-bisphosphate + H2O → β-D-fructofuranose 6-phosphate + phosphate  (cytosol)
   Genes: (CHC_T00008537001_1) or (CHC_T00008570001_1) or (CHC_T00008369001_1) or (CHC_T00002260001_1) or (CHC_T00008570001) or (CHC_T00008537001)

2. D-Fructose 6-phosphate:D-glyceraldehyde-3-phosphate glycolaldehyde transferase (2TRANSKETO-RXN)
   D-xylulose 5-phosphate + D-erythrose 4-phosphate ⇌ β-D-fructofuranose 6-phosphate + D-glyceraldehyde 3-phosphate  (cytosol)
   Genes: (CHC_T00005040001_1) or (CHC_T00009390001_1)

3. triose-phosphate isomerase (TRIOSEPISOMERIZATION-RXN)
   D-glyceraldehyde 3-phosphate ⇌ glycerone phosphate  (cytosol)
   Genes: (CHC_T00009523001_1) or (CHC_T00009545001_1) or (CHC_T00009126001_1) or (CHC_T00009126001) or (CHC_T00009545001)

4. Sedoheptulose 1,7-bisphosphate D-glyceraldehyde-3-phosphate-lyase (SEDOBISALDOL-RXN)
   glycerone phosphate + D-erythrose 4-phosphate ⇌ D-sedoheptulose-1,7-bisphosphate  (cytosol)
   Genes: CHC_T00008586001_1

5. sedoheptulose-1,7-bisphosphatase (SEDOHEPTULOSE-BISPHOSPHATASE-RXN)
   H2O + D-sedoheptulose-1,7-bisphosphate → D-sedoheptulose 7-phosphate + phosphate  (cytosol)
   Genes: (CHC_T00008369001_1) or (CHC_T00008570001_1) or (CHC_T00008537001_1) or (CHC_T00008369001)

6. Sedoheptulose-7-phosphate:D-glyceraldehyde-3-phosphate (1TRANSKETO-RXN)
   D-sedoheptulose 7-phosphate + D-glyceraldehyde 3-phosphate ⇌ D-xylulose 5-phosphate + D-ribose 5-phosphate  (cytosol)
   Genes: (CHC_T00005040001_1) or (CHC_T00009390001_1)

7. D-Ribose-5-phosphate ketol-isomerase (RIB5PISOM-RXN)
   D-ribose 5-phosphate ⇌ D-ribulose 5-phosphate  (cytosol)
   Genes: CHC_T00009264001_1

8. similar to Ribulose-phosphate 3-epimerase (RIBULP3EPIM-RXN)
   D-ribulose 5-phosphate ⇌ D-xylulose 5-phosphate  (cytosol)
   Genes: (CHC_T00006121001_1) or (CHC_T00008270001_1) or (CHC_T00008270001)

9. phosphoribulokinase (PHOSPHORIBULOKINASE-RXN)
   ATP + D-ribulose 5-phosphate ⇌ ADP + H+ + D-ribulose-1,5-bisphosphate  (cytosol)
   Genes: (CHC_T00008651001_1) or (CHC_T00008651001)

10. ribulose bisphosphate carboxylase, small chain (RIBULOSE-BISPHOSPHATE-CARBOXYLASE-RXN)
   D-ribulose-1,5-bisphosphate + CO2 + H2O → 2 3-phospho-D-glycerate + 2 H+  (cytosol)
   Genes: (rbcS) or (rbcL) or (CHC_T00006620001_1)

11. phosphoglycerate kinase (PHOSGLYPHOS-RXN)
   3-phospho-D-glycerate + ATP ⇌ 1,3-bisphospho-D-glycerate + ADP  (cytosol)
   Genes: (CHC_T00004105001_1) or (CHC_T00009179001_1) or (CHC_T00009179001)

12. D-Glyceraldehyde-3-phosphate:NADP+ oxidoreductase(phosphorylating) (1.2.1.13-RXN)
   H+ + NADPH + 1,3-bisphospho-D-glycerate → phosphate + NADP+ + D-glyceraldehyde 3-phosphate  (cytosol)
   Genes: CHC_T00009438001_1

13. fructose-1,6-biphosphate aldolase (F16ALDOLASE-RXN)
   fructose 1,6-bisphosphate ⇌ glycerone phosphate + D-glyceraldehyde 3-phosphate  (cytosol)
   Genes: (CHC_T00008586001_1) or (CHC_T00008586001)